# Methane metabolism - Methylocaldum gracile subsp. desertum
KEGG pathway mgrd00680
Organism: Methylocaldum gracile subsp. desertum (Prokaryotes > Bacteria > other Gammaproteobacteria > Methylocaldum)
The steps and any description are KEGG's general ones. This genome's genes are matched to them by orthology.
Only part of this genome's gene assignments is listed here.
Class: Metabolism > Energy metabolism

## Formaldehyde assimilation, ribulose monophosphate pathway (module M00345, complete in this genome)
1. D-Ribulose 5-phosphate + Formaldehyde <=> D-arabino-Hex-3-ulose 6-phosphate (R05338, EC 4.1.2.43). Catalysed by 3-hexulose-6-phosphate synthase: hxlA (ACR2R6_06685).
2. D-arabino-Hex-3-ulose 6-phosphate <=> D-Fructose 6-phosphate (R05339, EC 5.3.1.27). Catalysed by 6-phospho-3-hexuloisomerase: hxlB (ACR2R6_06680).
3. D-Fructose 6-phosphate => D-Fructose 1,6-bisphosphate. Reaction R00756.
4. D-Fructose 1,6-bisphosphate <=> D-Glyceraldehyde 3-phosphate. Reaction R01068.

## Further reactions
- L-Serine => Hydroxypyruvate. L-Serine + Glyoxylate <=> Hydroxypyruvate + Glycine (R00588, EC 2.6.1.45). Catalysed by alanine-glyoxylate transaminase / serine-glyoxylate transaminase / serine-pyruvate transaminase: ACR2R6_05305.
- Formylmethanofuran => 5-Formyl-5,6,7,8-tetrahydromethanopterin. Formylmethanofuran + 5,6,7,8-Tetrahydromethanopterin <=> Methanofuran + 5-Formyl-5,6,7,8-tetrahydromethanopterin (R03390, EC 2.3.1.101). Catalysed by formylmethanofuran--tetrahydromethanopterin N-formyltransferase: fhcD (ACR2R6_17390).
- 5-Formyl-5,6,7,8-tetrahydromethanopterin <=> 5,10-Methenyltetrahydromethanopterin. 5,10-Methenyltetrahydromethanopterin + H2O <=> 5-Formyl-5,6,7,8-tetrahydromethanopterin + H+ (R03464, EC 3.5.4.27). Catalysed by methenyltetrahydromethanopterin cyclohydrolase: mch (ACR2R6_17300).
- Acetate <=> Acetyl-CoA. ATP + Acetate + CoA <=> AMP + Diphosphate + Acetyl-CoA (R00235, EC 6.2.1.1). Catalysed by acetyl-CoA synthetase: acs (ACR2R6_03610).

## Modules complete in this genome
- Formaldehyde assimilation, ribulose monophosphate pathway (M00345)
